One subsystem of EMBL GEMs Pseudomonas sagittaria JCM 18195, a genome-scale metabolic model of Pseudomonas sagittaria JCM 18195: 13 reactions and 18 genes.
The model file names no subsystems; reactions are grouped by the subsystem or pathway that their identifiers have in BiGG, VMH, KEGG or MetaCyc, so a group may be only a fragment of its pathway.

reaction | equation | compartment | EC | gene rule | PMID
Aspartate-semialdehyde dehydrogenase | L-Aspartate 4-semialdehyde + NADP+ + Phosphate <-> 4-Phospho-L-aspartate + H+ + NADPH | cytosol | 1.2.1.11 | WP_092432554.1 | -
Aspartate kinase | L-Aspartate + ATP <-> 4-Phospho-L-aspartate + ADP | cytosol | 2.7.2.4 | WP_092432255.1 or WP_092433379.1 | -
L-allo-threonine dehydrogenase | L-Allo-threonine + NADP+ <-> L-2-Amino-3-oxobutanoate + H+ + NADPH | cytosol | 1.1.1.381 | WP_092432862.1 | -
Dihydrodipicolinate synthase | L-Aspartate 4-semialdehyde + Pyruvate -> 2,3-Dihydrodipicolinate + H+ + 2 H2O | cytosol | - | WP_092432328.1 | -
Dihydrodipicolinate reductase (NADPH) | 2,3-Dihydrodipicolinate + H+ + NADPH -> NADP+ + 2,3,4,5-Tetrahydrodipicolinate | cytosol | 1.3.1.26 | WP_092429222.1 or WP_092429399.1 | -
Tetrahydrodipicolinate succinylase | H2O + Succinyl-CoA + 2,3,4,5-Tetrahydrodipicolinate -> CoA + N-Succinyl-2-L-amino-6-oxoheptanedioate | cytosol | 2.3.1.117 | WP_092432719.1 or WP_092435474.1 | -
Succinyldiaminopimelate transaminase | 2-Oxoglutarate + N-Succinyl-LL-2,6-diaminoheptanedioate <-> L-Glutamate + N-Succinyl-2-L-amino-6-oxoheptanedioate | cytosol | 2.6.1.17 | WP_092435479.1 | -
Homoserine kinase | ATP + L-Homoserine -> ADP + H+ + O-Phospho-L-homoserine | cytosol | 2.7.1.39 | WP_092435172.1 | -
Threonine synthase | H2O + O-Phospho-L-homoserine -> Phosphate + L-Threonine | cytosol | 4.2.3.1 | WP_092431917.1 | -
Succinyl-diaminopimelate desuccinylase | H2O + N-Succinyl-LL-2,6-diaminoheptanedioate -> LL-2,6-Diaminoheptanedioate + Succinate | cytosol | 3.5.1.18 | WP_092433816.1 or WP_092435460.1 | -
Diaminopimelate epimerase | LL-2,6-Diaminoheptanedioate <-> Meso-2,6-Diaminoheptanedioate | cytosol | 5.1.1.7 | WP_092431614.1 | -
Diaminopimelate decarboxylase | Meso-2,6-Diaminoheptanedioate + H+ -> CO2 + L-Lysine | cytosol | 4.1.1.20 | WP_092431612.1 or WP_092433685.1 | -
Lysine decarboxylase | H+ + L-Lysine -> 1,5-Diaminopentane + CO2 | cytosol | 4.1.1.18 | WP_092434219.1 | -

Subsystem: Threonine and Lysine Metabolism